Pathway: Purine metabolism - Serratia proteamaculans
KEGG pathway spe00230
Organism: Serratia proteamaculans (Prokaryotes > Bacteria > Enterobacteria > Serratia)
Derived from the reference map by orthology, which does not show that the pathway is active here.
Class: Metabolism > Nucleotide metabolism

De novo purine biosynthesis, PRPP + glutamine => IMP (module M00048, complete in this genome):
1) 5-Phospho-alpha-D-ribose 1-diphosphate + L-Glutamine => 5-Phosphoribosylamine. 5-Phosphoribosylamine + Diphosphate + L-Glutamate <=> L-Glutamine + 5-Phospho-alpha-D-ribose 1-diphosphate + H2O (R01072, EC 2.4.2.14). Catalysed by amidophosphoribosyltransferase: Spro_3328.
2) 5-Phosphoribosylamine => 5'-Phosphoribosylglycinamide. ATP + 5-Phosphoribosylamine + Glycine <=> ADP + Orthophosphate + 5'-Phosphoribosylglycinamide (R04144, EC 6.3.4.13). Catalysed by phosphoribosylamine---glycine ligase: Spro_0292.
3) 5'-Phosphoribosylglycinamide => 5'-Phosphoribosyl-N-formylglycinamide. 10-Formyltetrahydrofolate + 5'-Phosphoribosylglycinamide <=> Tetrahydrofolate + 5'-Phosphoribosyl-N-formylglycinamide (R04325, EC 2.1.2.2). Catalysed by phosphoribosylglycinamide formyltransferase 1: Spro_3525. Alternatively: Formate + ATP + 5'-Phosphoribosylglycinamide <=> ADP + Orthophosphate + 5'-Phosphoribosyl-N-formylglycinamide (R06974, EC 6.3.1.21). Catalysed by phosphoribosylglycinamide formyltransferase 2: Spro_2805.
4) 5'-Phosphoribosyl-N-formylglycinamide => 2-(Formamido)-N1-(5'-phosphoribosyl)acetamidine. ATP + 5'-Phosphoribosyl-N-formylglycinamide + L-Glutamine + H2O <=> ADP + Orthophosphate + 2-(Formamido)-N1-(5'-phosphoribosyl)acetamidine + L-Glutamate (R04463, EC 6.3.5.3). Catalysed by phosphoribosylformylglycinamidine synthase: Spro_3654.
5) 2-(Formamido)-N1-(5'-phosphoribosyl)acetamidine => Aminoimidazole ribotide. ATP + 2-(Formamido)-N1-(5'-phosphoribosyl)acetamidine <=> ADP + Orthophosphate + Aminoimidazole ribotide (R04208, EC 6.3.3.1). Catalysed by phosphoribosylformylglycinamidine cyclo-ligase: Spro_3524.
6) Aminoimidazole ribotide => 5-Carboxyamino-1-(5-phospho-D-ribosyl)imidazole. ATP + Aminoimidazole ribotide + HCO3- <=> ADP + Orthophosphate + 5-Carboxyamino-1-(5-phospho-D-ribosyl)imidazole (R07404, EC 6.3.4.18). Catalysed by 5-(carboxyamino)imidazole ribonucleotide synthase: Spro_1162.
7) 5-Carboxyamino-1-(5-phospho-D-ribosyl)imidazole <=> 1-(5-Phospho-D-ribosyl)-5-amino-4-imidazolecarboxylate (R07405, EC 5.4.99.18). Catalysed by 5-(carboxyamino)imidazole ribonucleotide mutase: Spro_1163.
8) 1-(5-Phospho-D-ribosyl)-5-amino-4-imidazolecarboxylate <=> 1-(5'-Phosphoribosyl)-5-amino-4-(N-succinocarboxamide)-imidazole. ATP + 1-(5-Phospho-D-ribosyl)-5-amino-4-imidazolecarboxylate + L-Aspartate <=> ADP + Orthophosphate + 1-(5'-Phosphoribosyl)-5-amino-4-(N-succinocarboxamide)-imidazole (R04591, EC 6.3.2.6). Catalysed by phosphoribosylaminoimidazole-succinocarboxamide synthase: Spro_3507.
9) 1-(5'-Phosphoribosyl)-5-amino-4-(N-succinocarboxamide)-imidazole <=> 1-(5'-Phosphoribosyl)-5-amino-4-imidazolecarboxamide. 1-(5'-Phosphoribosyl)-5-amino-4-(N-succinocarboxamide)-imidazole <=> Fumarate + 1-(5'-Phosphoribosyl)-5-amino-4-imidazolecarboxamide (R04559, EC 4.3.2.2). Catalysed by adenylosuccinate lyase: Spro_2020.
10) 1-(5'-Phosphoribosyl)-5-amino-4-imidazolecarboxamide => 1-(5'-Phosphoribosyl)-5-formamido-4-imidazolecarboxamide. 10-Formyltetrahydrofolate + 1-(5'-Phosphoribosyl)-5-amino-4-imidazolecarboxamide <=> Tetrahydrofolate + 1-(5'-Phosphoribosyl)-5-formamido-4-imidazolecarboxamide (R04560, EC 2.1.2.3). Catalysed by phosphoribosylaminoimidazolecarboxamide formyltransferase / IMP cyclohydrolase: Spro_0293.
11) 1-(5'-Phosphoribosyl)-5-formamido-4-imidazolecarboxamide <=> IMP. IMP + H2O <=> 1-(5'-Phosphoribosyl)-5-formamido-4-imidazolecarboxamide (R01127, EC 3.5.4.10). Catalysed by phosphoribosylaminoimidazolecarboxamide formyltransferase / IMP cyclohydrolase: Spro_0293.

Adenine ribonucleotide degradation, AMP => Urate (module M00958, complete in this genome):
1) AMP => IMP. Reaction R00181. No gene is listed for this step.
2) IMP => Inosine. IMP + H2O <=> Inosine + Orthophosphate (R01126, EC 3.1.3.5, 3.1.3.-). Catalysed by 5'-nucleotidase: Spro_1224; 5'/3'-nucleotidase: Spro_0829; 5'-nucleotidase / UDP-sugar diphosphatase: Spro_1147; GMP/IMP 5'-nucleotidase: Spro_4614.
3) From the substrate of step 1: AMP => Adenosine. AMP + H2O <=> Adenosine + Orthophosphate (R00183, EC 3.1.3.5). Catalysed by 5'-nucleotidase: Spro_1224; 5'/3'-nucleotidase: Spro_0829; 5'-nucleotidase / UDP-sugar diphosphatase: Spro_1147.
4) Adenosine => Inosine. Adenosine + H2O <=> Inosine + Ammonia (R01560, EC 3.5.4.4). Catalysed by adenosine deaminase: Spro_2251; purine-nucleoside/S-methyl-5'-thioadenosine phosphorylase / adenosine deaminase: Spro_0885.
5) Inosine <=> Hypoxanthine. Inosine + Orthophosphate <=> Hypoxanthine + alpha-D-Ribose 1-phosphate (R01863, EC 2.4.2.1). Catalysed by purine-nucleoside phosphorylase: Spro_4255; purine-nucleoside phosphorylase: Spro_0663; purine-nucleoside/S-methyl-5'-thioadenosine phosphorylase / adenosine deaminase: Spro_0885; purine/pyrimidine-nucleoside phosphorylase: Spro_1026.
6) Hypoxanthine => Xanthine. Hypoxanthine + NAD+ + H2O <=> Xanthine + NADH + H+ (R01768, EC 1.17.1.4). Catalysed by xanthine dehydrogenase small subunit: Spro_2300; xanthine dehydrogenase large subunit: Spro_2301.
7) Xanthine => Urate. Xanthine + NAD+ + H2O <=> Urate + NADH + H+ (R02103, EC 1.17.1.4). Catalysed by xanthine dehydrogenase small subunit: Spro_2300; xanthine dehydrogenase large subunit: Spro_2301.

Guanine ribonucleotide biosynthesis, IMP => GDP,GTP (module M00050, complete in this genome):
1) IMP => Xanthosine 5'-phosphate. IMP + NAD+ + H2O <=> Xanthosine 5'-phosphate + NADH + H+ (R01130, EC 1.1.1.205). Catalysed by IMP dehydrogenase: Spro_3596.
2) Xanthosine 5'-phosphate => GMP. ATP + Xanthosine 5'-phosphate + Ammonia <=> AMP + Diphosphate + GMP (R01230, EC 6.3.5.2). Catalysed by GMP synthase (glutamine-hydrolysing): Spro_2565, Spro_3595, Spro_4317. Alternatively: ATP + Xanthosine 5'-phosphate + L-Glutamine + H2O <=> AMP + Diphosphate + GMP + L-Glutamate (R01231, EC 6.3.5.2). Catalysed by GMP synthase (glutamine-hydrolysing): Spro_2565, Spro_3595, Spro_4317.
3) GMP <=> GDP. ATP + GMP <=> ADP + GDP (R00332, EC 2.7.4.8). Catalysed by guanylate kinase: Spro_4867.
4) GDP <=> GTP. ATP + GDP <=> ADP + GTP (R00330, EC 2.7.4.6). Catalysed by nucleoside-diphosphate kinase: Spro_3613.

Adenine ribonucleotide biosynthesis, IMP => ADP,ATP (module M00049, complete in this genome):
1) IMP => N6-(1,2-Dicarboxyethyl)-AMP. GTP + IMP + L-Aspartate <=> GDP + Orthophosphate + N6-(1,2-Dicarboxyethyl)-AMP (R01135, EC 6.3.4.4). Catalysed by adenylosuccinate synthase: Spro_0436.
2) N6-(1,2-Dicarboxyethyl)-AMP => AMP. N6-(1,2-Dicarboxyethyl)-AMP <=> Fumarate + AMP (R01083, EC 4.3.2.2). Catalysed by adenylosuccinate lyase: Spro_2020.
3) AMP <=> ADP. ATP + AMP <=> 2 ADP (R00127, EC 2.7.4.3). Catalysed by adenylate kinase: Spro_1139.
4) ADP <=> ATP. ATP + NDP <=> ADP + Nucleoside triphosphate (R00331, EC 2.7.4.6). Catalysed by nucleoside-diphosphate kinase: Spro_3613.

Deoxyribonucleotide biosynthesis, ADP/GDP/CDP/UDP => dATP/dGTP/dCTP/dUTP (module M00053, complete in this genome):
1) ADP => dADP. dADP + Thioredoxin disulfide + H2O <=> Thioredoxin + ADP (R02017, EC 1.17.4.1). Catalysed by ribonucleoside-diphosphate reductase alpha chain: Spro_3271, Spro_3723; ribonucleoside-diphosphate reductase beta chain: Spro_3272, Spro_3724.
2) dADP <=> dATP. ATP + dADP <=> ADP + dATP (R01137, EC 2.7.4.6). Catalysed by nucleoside-diphosphate kinase: Spro_3613.
3) New starting compound: GDP => dGDP. dGDP + Thioredoxin disulfide + H2O <=> GDP + Thioredoxin (R02019, EC 1.17.4.1). Catalysed by ribonucleoside-diphosphate reductase alpha chain: Spro_3271, Spro_3723; ribonucleoside-diphosphate reductase beta chain: Spro_3272, Spro_3724.
4) dGDP <=> dGTP. ATP + dGDP <=> ADP + dGTP (R01857, EC 2.7.4.6). Catalysed by nucleoside-diphosphate kinase: Spro_3613.
5) New starting compound: CDP => dCDP. dCDP + Thioredoxin disulfide + H2O <=> Thioredoxin + CDP (R02024, EC 1.17.4.1). Catalysed by ribonucleoside-diphosphate reductase alpha chain: Spro_3271, Spro_3723; ribonucleoside-diphosphate reductase beta chain: Spro_3272, Spro_3724.
6) dCDP => dCTP. ATP + dCDP <=> ADP + dCTP (R02326, EC 2.7.4.6). Catalysed by nucleoside-diphosphate kinase: Spro_3613.
7) New starting compound: UDP => dUDP. dUDP + Thioredoxin disulfide + H2O <=> Thioredoxin + UDP (R02018, EC 1.17.4.1). Catalysed by ribonucleoside-diphosphate reductase alpha chain: Spro_3271, Spro_3723; ribonucleoside-diphosphate reductase beta chain: Spro_3272, Spro_3724.
8) dUDP => dUTP. ATP + dUDP <=> ADP + dUTP (R02331, EC 2.7.4.6). Catalysed by nucleoside-diphosphate kinase: Spro_3613.

Guanine ribonucleotide degradation, GMP => Urate (module M00959, complete in this genome):
1) GMP => Guanosine. GMP + H2O <=> Guanosine + Orthophosphate (R01227, EC 3.1.3.5, 3.1.3.-). Catalysed by 5'-nucleotidase: Spro_1224; 5'/3'-nucleotidase: Spro_0829; 5'-nucleotidase / UDP-sugar diphosphatase: Spro_1147; GMP/IMP 5'-nucleotidase: Spro_4614.
2) Guanosine <=> Guanine. Guanosine + Orthophosphate <=> Guanine + alpha-D-Ribose 1-phosphate (R02147, EC 2.4.2.1). Catalysed by purine-nucleoside phosphorylase: Spro_4255; purine-nucleoside phosphorylase: Spro_0663; purine-nucleoside/S-methyl-5'-thioadenosine phosphorylase / adenosine deaminase: Spro_0885; purine/pyrimidine-nucleoside phosphorylase: Spro_1026.
3) Guanine => Xanthine. Guanine + H2O <=> Xanthine + Ammonia (R01676, EC 3.5.4.3). Catalysed by guanine deaminase: Spro_2299.
4) Xanthine => Urate. Reaction R02103 (Spro_2300, Spro_2301), as in step 7 of module M00958.

Purine degradation, xanthine => urea (module M00546, partly present):
1) Xanthine => Urate. Reaction R02103 (Spro_2300, Spro_2301), as in step 7 of module M00958.
2) Urate => 5-Hydroxyisourate. Urate + NADH + H+ + Oxygen <=> 5-Hydroxyisourate + NAD+ + H2O (R09514, EC 1.14.13.113). Catalysed by FAD-dependent urate hydroxylase: Spro_2318.
3) 5-Hydroxyisourate => 5-Hydroxy-2-oxo-4-ureido-2,5-dihydro-1H-imidazole-5-carboxylate. 5-Hydroxyisourate + H2O <=> 5-Hydroxy-2-oxo-4-ureido-2,5-dihydro-1H-imidazole-5-carboxylate (R06601, EC 3.5.2.17). Catalysed by 5-hydroxyisourate hydrolase: Spro_0939.
4) 5-Hydroxy-2-oxo-4-ureido-2,5-dihydro-1H-imidazole-5-carboxylate => (S)-Allantoin. 5-Hydroxy-2-oxo-4-ureido-2,5-dihydro-1H-imidazole-5-carboxylate <=> (S)-Allantoin + CO2 (R06604, EC 4.1.1.97). Catalysed by 2-oxo-4-hydroxy-4-carboxy-5-ureidoimidazoline decarboxylase: Spro_0938.
5) (S)-Allantoin <=> Allantoate. (S)-Allantoin + H2O <=> Allantoate (R02425, EC 3.5.2.5). Catalysed by allantoinase: Spro_0916.
6) Allantoate <=> Urea. Reaction R02422. No gene is listed for this step.

Further reactions:
- D-Ribose 5-phosphate => 5-Phospho-alpha-D-ribose 1-diphosphate. ATP + D-Ribose 5-phosphate <=> AMP + 5-Phospho-alpha-D-ribose 1-diphosphate (R01049, EC 2.7.6.1). Catalysed by ribose-phosphate pyrophosphokinase: Spro_1986.
- 1-(5'-Phosphoribosyl)-5-amino-4-imidazolecarboxamide <=> 5-Amino-4-imidazolecarboxyamide. 1-(5'-Phosphoribosyl)-5-amino-4-imidazolecarboxamide + Diphosphate <=> 5-Amino-4-imidazolecarboxyamide + 5-Phospho-alpha-D-ribose 1-diphosphate (R04378, EC 2.4.2.7). Catalysed by adenine phosphoribosyltransferase: Spro_1134.
- AMP => Adenine. AMP + H2O <=> Adenine + D-Ribose 5-phosphate (R00182, EC 3.2.2.4). Catalysed by AMP nucleosidase: Spro_3127; pyrimidine/purine-5'-nucleotide nucleosidase: Spro_3801.
- Adenine => Hypoxanthine. Adenine + H2O <=> Hypoxanthine + Ammonia (R01244, EC 3.5.4.2). Catalysed by adenine deaminase: Spro_1116.
- Hypoxanthine => IMP. IMP + Diphosphate <=> Hypoxanthine + 5-Phospho-alpha-D-ribose 1-diphosphate (R01132, EC 2.4.2.8). Catalysed by hypoxanthine phosphoribosyltransferase: Spro_3998.
- Adenine <=> Deoxyadenosine. Deoxyadenosine + Orthophosphate <=> Adenine + 2-Deoxy-D-ribose 1-phosphate (R02557, EC 2.4.2.1). Catalysed by purine-nucleoside phosphorylase: Spro_4255; purine-nucleoside phosphorylase: Spro_0663.
- dAMP <=> dADP. ATP + dAMP <=> ADP + dADP (R01547, EC 2.7.4.3). Catalysed by adenylate kinase: Spro_1139.
- dAMP <=> Deoxyadenosine. dAMP + H2O <=> Deoxyadenosine + Orthophosphate (R02088, EC 3.1.3.5, 3.1.3.89). Catalysed by 5'-nucleotidase: Spro_1224; 5'/3'-nucleotidase: Spro_0829; 5'-deoxynucleotidase: Spro_3311; 5'-nucleotidase / UDP-sugar diphosphatase: Spro_1147.
- Deoxyadenosine => Deoxyinosine. Deoxyadenosine + H2O <=> Deoxyinosine + Ammonia (R02556, EC 3.5.4.4). Catalysed by adenosine deaminase: Spro_2251.
- Deoxyinosine <=> Hypoxanthine. Deoxyinosine + Orthophosphate <=> Hypoxanthine + 2-Deoxy-D-ribose 1-phosphate (R02748, EC 2.4.2.1). Catalysed by purine-nucleoside phosphorylase: Spro_4255; purine-nucleoside phosphorylase: Spro_0663.
- AMP <=> Adenine. AMP + Diphosphate <=> Adenine + 5-Phospho-alpha-D-ribose 1-diphosphate (R00190, EC 2.4.2.7). Catalysed by adenine phosphoribosyltransferase: Spro_1134.
- Inosine <=> IMP. ATP + Inosine <=> ADP + IMP (R01131, EC 2.7.1.73). Catalysed by inosine kinase: Spro_1144.
- Inosine => Hypoxanthine. Inosine + H2O <=> Hypoxanthine + D-Ribose (R01770, EC 3.2.2.2). Catalysed by inosine/uridine nucleosidase: Spro_4396.
- Adenosine <=> Adenine. Adenosine + Orthophosphate <=> Adenine + alpha-D-Ribose 1-phosphate (R01561, EC 2.4.2.1). Catalysed by purine-nucleoside phosphorylase: Spro_4255; purine-nucleoside phosphorylase: Spro_0663; purine-nucleoside/S-methyl-5'-thioadenosine phosphorylase / adenosine deaminase: Spro_0885; purine/pyrimidine-nucleoside phosphorylase: Spro_1026.
- Xanthine => Xanthosine 5'-phosphate. Xanthosine 5'-phosphate + Diphosphate <=> Xanthine + 5-Phospho-alpha-D-ribose 1-diphosphate (R02142, EC 2.4.2.22, 2.4.2.8). Catalysed by hypoxanthine phosphoribosyltransferase: Spro_3998; xanthine phosphoribosyltransferase: Spro_0964.
- Xanthosine 5'-phosphate => Xanthosine. Xanthosine 5'-phosphate + H2O <=> Xanthosine + Orthophosphate (R02719, EC 3.1.3.5). Catalysed by 5'-nucleotidase: Spro_1224; 5'/3'-nucleotidase: Spro_0829; 5'-nucleotidase / UDP-sugar diphosphatase: Spro_1147.
- Xanthosine <=> Xanthine. Xanthosine + Orthophosphate <=> Xanthine + alpha-D-Ribose 1-phosphate (R02297, EC 2.4.2.1). Catalysed by purine-nucleoside phosphorylase: Spro_4255; purine-nucleoside phosphorylase: Spro_0663; purine/pyrimidine-nucleoside phosphorylase: Spro_1026.
- (S)-Allantoin <=> (R)(-)-Allantoin (R03925, EC 5.1.99.3). Catalysed by allantoin racemase: Spro_0915.
- Allantoate => (S)-Ureidoglycine. Allantoate + H2O <=> (S)-Ureidoglycine + Ammonia + CO2 (R02423, EC 3.5.3.9). Catalysed by allantoate deiminase: Spro_0937.
- Oxalureate => Oxamate + Carbamoyl phosphate. Carbamoyl phosphate + Oxamate <=> Orthophosphate + Oxalureate (R02937, EC 2.1.3.5). Catalysed by oxamate carbamoyltransferase: Spro_0928.
- Carbamoyl phosphate => HCO3- + Ammonia. ATP + Ammonia + HCO3- <=> ADP + Carbamoyl phosphate + H2O (R00150, EC 2.7.2.2). Catalysed by carbamate kinase: Spro_3187.
- Oxamate => Oxalate + Ammonia. Oxamate + H2O <=> Oxalate + Ammonia (R11617, EC 3.5.1.126). Catalysed by oxamate amidohydrolase: Spro_0930.
- (S)-Ureidoglycine => Glycine + Oxalureate. (S)-Ureidoglycine + Glyoxylate <=> Glycine + Oxalureate (R10908, EC 2.6.1.112). Catalysed by (S)-ureidoglycine---glyoxylate transaminase: Spro_0936.
- P1,P4-Bis(5'-adenosyl)tetraphosphate => ADP. P1,P4-Bis(5'-adenosyl)tetraphosphate + H2O <=> 2 ADP (R00125, EC 3.6.1.41). Catalysed by bis(5'-nucleosyl)-tetraphosphatase (symmetrical): Spro_0722.
- ATP => AMP. ATP + H2O <=> AMP + Diphosphate (R00087, EC 3.6.1.9). Catalysed by nucleoside triphosphate diphosphatase: Spro_0793.
- ATP => 3',5'-Cyclic AMP. ATP <=> 3',5'-Cyclic AMP + Diphosphate (R00089, EC 4.6.1.1). Catalysed by adenylate cyclase, class 1: Spro_0179.
- 3',5'-Cyclic AMP => AMP. 3',5'-Cyclic AMP + H2O <=> AMP (R00191, EC 3.1.4.17, 3.1.4.53). Catalysed by 3',5'-cyclic-nucleotide phosphodiesterase: Spro_1253; 3',5'-cyclic-AMP phosphodiesterase: Spro_4265.
- ATP => dATP. ATP + Formate <=> dATP + CO2 + H2O (R11634, EC 1.1.98.6). Catalysed by ribonucleoside-triphosphate reductase (formate): Spro_0525.
- GMP => IMP. IMP + Ammonia + NADP+ <=> GMP + NADPH + H+ (R01134, EC 1.7.1.7). Catalysed by GMP reductase: Spro_0775.
- GMP <=> Guanosine. ATP + Guanosine <=> ADP + GMP (R01228, EC 2.7.1.73). Catalysed by inosine kinase: Spro_1144.
- Guanine => GMP. GMP + Diphosphate <=> Guanine + 5-Phospho-alpha-D-ribose 1-diphosphate (R01229, EC 2.4.2.22, 2.4.2.8). Catalysed by hypoxanthine phosphoribosyltransferase: Spro_3998; xanthine phosphoribosyltransferase: Spro_0964.
- dGTP => dGMP. dGTP + H2O <=> dGMP + Diphosphate (R01855, EC 3.6.1.-). Catalysed by XTP/dITP diphosphohydrolase: Spro_4034.
- dGMP <=> Deoxyguanosine. dGMP + H2O <=> Deoxyguanosine + Orthophosphate (R01968, EC 3.1.3.5, 3.1.3.89). Catalysed by 5'-nucleotidase: Spro_1224; 5'/3'-nucleotidase: Spro_0829; 5'-deoxynucleotidase: Spro_3311; 5'-nucleotidase / UDP-sugar diphosphatase: Spro_1147.
- dGMP <=> dGDP. ATP + dGMP <=> ADP + dGDP (R02090, EC 2.7.4.8). Catalysed by guanylate kinase: Spro_4867.
- N6-Succino-2-amino-2'-deoxyadenylate => dZMP. N6-Succino-2-amino-2'-deoxyadenylate <=> dZMP + Fumarate (R12851, EC 4.3.2.2). Catalysed by adenylosuccinate lyase: Spro_2020.
- dZMP => dZDP. dZMP + ATP <=> dZDP + ADP (R12852, EC 2.7.4.8). Catalysed by guanylate kinase: Spro_4867.
- dZDP => dZTP. dZDP + ATP <=> dZTP + ADP (R12853, EC 2.7.4.6). Catalysed by nucleoside-diphosphate kinase: Spro_3613.
- Deoxyguanosine <=> Guanine. Deoxyguanosine + Orthophosphate <=> Guanine + 2-Deoxy-D-ribose 1-phosphate (R01969, EC 2.4.2.1). Catalysed by purine-nucleoside phosphorylase: Spro_4255; purine-nucleoside phosphorylase: Spro_0663.
- dGTP => Deoxyguanosine. dGTP + H2O <=> Deoxyguanosine + Triphosphate (R01856, EC 3.1.5.1). Catalysed by dGTPase: Spro_0788.
- GTP => GMP. GTP + H2O <=> GMP + Diphosphate (R00426, EC 3.6.1.9). Catalysed by nucleoside triphosphate diphosphatase: Spro_0793.
- GTP => Guanosine 3'-diphosphate 5'-triphosphate. ATP + GTP <=> AMP + Guanosine 3'-diphosphate 5'-triphosphate (R00429, EC 2.7.6.5). Catalysed by GTP pyrophosphokinase: Spro_0792; GTP diphosphokinase / guanosine-3',5'-bis(diphosphate) 3'-diphosphatase: Spro_4869.
- Guanosine 3'-diphosphate 5'-triphosphate <=> Guanosine 3',5'-bis(diphosphate). Guanosine 3'-diphosphate 5'-triphosphate + H2O <=> Guanosine 3',5'-bis(diphosphate) + Orthophosphate (R03409, EC 3.6.1.11, 3.6.1.40). Catalysed by exopolyphosphatase / guanosine-5'-triphosphate,3'-diphosphate pyrophosphatase: Spro_0157, Spro_3542.
- Guanosine 3',5'-bis(diphosphate) <=> GDP. Guanosine 3',5'-bis(diphosphate) + H2O <=> GDP + Diphosphate (R00336, EC 3.1.7.2). Catalysed by GTP diphosphokinase / guanosine-3',5'-bis(diphosphate) 3'-diphosphatase: Spro_4869.
- GTP => 3',5'-Cyclic GMP. GTP <=> 3',5'-Cyclic GMP + Diphosphate (R00434, EC 4.6.1.1). Catalysed by adenylate cyclase, class 1: Spro_0179.
- 3',5'-Cyclic GMP => GMP. 3',5'-Cyclic GMP + H2O <=> GMP (R01234, EC 3.1.4.17). Catalysed by 3',5'-cyclic-nucleotide phosphodiesterase: Spro_1253.
- GTP => dGTP. GTP + Formate <=> dGTP + CO2 + H2O (R11633, EC 1.1.98.6). Catalysed by ribonucleoside-triphosphate reductase (formate): Spro_0525.
- ITP => IDP. ITP + H2O <=> IDP + Orthophosphate (R00719, EC 3.6.1.73). Catalysed by inosine/xanthosine triphosphatase: Spro_0677.
- IDP <=> ITP. ATP + IDP <=> ADP + ITP (R00722, EC 2.7.4.6). Catalysed by nucleoside-diphosphate kinase: Spro_3613.
- ITP => IMP. ITP + H2O <=> IMP + Diphosphate (R00720, EC 3.6.1.66). Catalysed by XTP/dITP diphosphohydrolase: Spro_4034; nucleoside triphosphate diphosphatase: Spro_0793.
- ADP-ribose => D-Ribose 5-phosphate. ADP-ribose + H2O <=> AMP + D-Ribose 5-phosphate (R01054, EC 3.6.1.13, 3.6.1.-). Catalysed by ADP-ribose diphosphatase: Spro_4267; ADP compounds hydrolase: Spro_4612.
- alpha-D-Ribose 1-phosphate <=> D-Ribose 5-phosphate (R01057, EC 5.4.2.2, 5.4.2.7). Catalysed by phosphoglucomutase: Spro_1241; phosphopentomutase: Spro_0662, Spro_4006.
- XTP => Xanthosine 5'-phosphate. XTP + H2O <=> Xanthosine 5'-phosphate + Diphosphate (R02720, EC 3.6.1.66). Catalysed by XTP/dITP diphosphohydrolase: Spro_4034.
- dIDP <=> dITP. ATP + dIDP <=> ADP + dITP (R03530, EC 2.7.4.6). Catalysed by nucleoside-diphosphate kinase: Spro_3613.
- dITP => 2'-Deoxyinosine 5'-phosphate. dITP + H2O <=> 2'-Deoxyinosine 5'-phosphate + Diphosphate (R03531, EC 3.6.1.66). Catalysed by XTP/dITP diphosphohydrolase: Spro_4034.
- 2',3'-Cyclic AMP => 3'-AMP. 2',3'-Cyclic AMP + H2O <=> 3'-AMP (R03537, EC 3.1.4.16). Catalysed by 2',3'-cyclic-nucleotide 2'-phosphodiesterase / 3'-nucleotidase: Spro_0453, Spro_4699.
- 3'-AMP => Adenosine. 3'-AMP + H2O <=> Adenosine + Orthophosphate (R01562, EC 3.1.3.6). Catalysed by 2',3'-cyclic-nucleotide 2'-phosphodiesterase / 3'-nucleotidase: Spro_0453, Spro_4699; 5'/3'-nucleotidase: Spro_0829.
- 2',3'-Cyclic GMP => Guanosine 3'-phosphate. 2',3'-Cyclic GMP + H2O <=> Guanosine 3'-phosphate (R05135, EC 3.1.4.16). Catalysed by 2',3'-cyclic-nucleotide 2'-phosphodiesterase / 3'-nucleotidase: Spro_0453, Spro_4699.
- Guanosine 3'-phosphate => Guanosine. Guanosine 3'-phosphate + H2O <=> Guanosine + Orthophosphate (R02148, EC 3.1.3.6). Catalysed by 2',3'-cyclic-nucleotide 2'-phosphodiesterase / 3'-nucleotidase: Spro_0453, Spro_4699; 5'/3'-nucleotidase: Spro_0829.
- Sulfate => Adenylyl sulfate. ATP + Sulfate <=> Diphosphate + Adenylyl sulfate (R00529, EC 2.7.7.4). Catalysed by sulfate adenylyltransferase subunit 1: Spro_0819; sulfate adenylyltransferase subunit 2: Spro_0818.
- Adenylyl sulfate => 3'-Phosphoadenylyl sulfate. ATP + Adenylyl sulfate <=> ADP + 3'-Phosphoadenylyl sulfate (R00509, EC 2.7.1.25). Catalysed by adenylylsulfate kinase: Spro_0820.

Compounds on the reference map, across all species:
ATP; ADP; CO2; Ammonia; AMP; GDP; Glycine; DNA; GTP; RNA; Glyoxylate; 3'-Phosphoadenylyl sulfate; Adenosine 3',5'-bisphosphate; Sulfate; L-Glutamine; ITP; Urea; IDP; D-Ribose 5-phosphate; 5-Phospho-alpha-D-ribose 1-diphosphate; IMP; dATP; GMP; Adenine; Carbamoyl phosphate; dADP; Oxalate; Adenosine; Adenylyl sulfate; Guanine; Hypoxanthine; dGTP; HCO3-; Inosine; ADP-ribose; Deoxyguanosine; dAMP; dGDP; dGMP; Urate; Xanthine; Guanosine; Allantoate; Deoxyadenosine; 3',5'-Cyclic AMP; (S)-Ureidoglycolate; alpha-D-Ribose 1-phosphate; Xanthosine 5'-phosphate; XTP; Oxalureate; 3',5'-Cyclic GMP; Guanosine 3',5'-bis(diphosphate); P1,P4-Bis(5'-adenosyl)tetraphosphate; P1,P4-Bis(5'-guanosyl) tetraphosphate; dIDP; dITP; 3'-AMP; Oxamate; Xanthosine; (S)-Ureidoglycine; (R)(-)-Allantoin; (S)-Allantoin; 2',3'-Cyclic AMP; N-Formiminoglycine; 5-Phosphoribosylamine; Aminoimidazole ribotide; Adenosine tetraphosphate; Inosine 5'-tetraphosphate; N6-(1,2-Dicarboxyethyl)-AMP; 5'-Phosphoribosylglycinamide; 5-Amino-4-imidazolecarboxyamide; 5'-Phosphoribosyl-N-formylglycinamide; P1,P4-Bis(5'-xanthosyl) tetraphosphate; Guanosine 3'-diphosphate 5'-triphosphate; 2-(Formamido)-N1-(5'-phosphoribosyl)acetamidine; 1-(5'-Phosphoribosyl)-5-amino-4-imidazolecarboxamide; 1-(5'-Phosphoribosyl)-5-formamido-4-imidazolecarboxamide; 1-(5-Phospho-D-ribosyl)-5-amino-4-imidazolecarboxylate; 1-(5'-Phosphoribosyl)-5-amino-4-(N-succinocarboxamide)-imidazole; 5-Aminoimidazole; Deoxyinosine; Urate-3-ribonucleoside; 5-Ureido-4-imidazole carboxylate; 5-Amino-4-imidazole carboxylate; Acetyl adenylate; Guanosine 3'-phosphate; 2',3'-Cyclic GMP; Imidazolone; 2'-Deoxyinosine 5'-phosphate; P1,P3-Bis(5'-adenosyl) triphosphate; 5'-Benzoylphosphoadenosine; 5'-Butyrylphosphoinosine; 5-Hydroxyisourate; 5-Hydroxy-2-oxo-4-ureido-2,5-dihydro-1H-imidazole-5-carboxylate; 5-Carboxyamino-1-(5-phospho-D-ribosyl)imidazole; N6-Succino-2-amino-2'-deoxyadenylate; dZMP; dZDP; dZTP; 8-Hydroxyadenine; 2,8-Dihydroxyadenine

Modules complete in this genome:
- De novo purine biosynthesis, PRPP + glutamine => IMP (M00048)
- Adenine ribonucleotide biosynthesis, IMP => ADP,ATP (M00049)
- Guanine ribonucleotide biosynthesis, IMP => GDP,GTP (M00050)
- Deoxyribonucleotide biosynthesis, ADP/GDP/CDP/UDP => dATP/dGTP/dCTP/dUTP (M00053)
- PRPP biosynthesis, ribose-5P => PRPP (M00005)
- Guanine ribonucleotide degradation, GMP => Urate (M00959)
- Adenine ribonucleotide degradation, AMP => Urate (M00958)

Related pathways:
- Pentose phosphate pathway; Arginine biosynthesis; Alanine, aspartate and glutamate metabolism; Glycine, serine and threonine metabolism; Histidine metabolism; Glyoxylate and dicarboxylate metabolism; Thiamine metabolism; Riboflavin metabolism; Folate biosynthesis
